A KEGG organism pathway
Organism: Methylobacterium radiodurans (Prokaryotes > Bacteria > Alphaproteobacteria > Methylobacterium)
Projected from a reference pathway through KEGG orthologs, so not all of it need apply to this organism.

Reactions
5-Oxopentanoate <=> Glutarate. 5-Oxopentanoate + NAD+ + H2O <=> Glutarate + NADH + H+ (R02401, EC 1.2.1.20). Catalysed by succinate-semialdehyde dehydrogenase / glutarate-semialdehyde dehydrogenase: DK427_13160, DK427_23505.
Glutaryl-CoA => Crotonoyl-CoA. Glutaryl-CoA + Electron-transferring flavoprotein <=> Crotonoyl-CoA + Reduced electron-transferring flavoprotein + CO2 (R02488, EC 1.3.8.6). Catalysed by glutaryl-CoA dehydrogenase: DK427_02315.
Crotonoyl-CoA => (S)-3-Hydroxybutanoyl-CoA. (S)-3-Hydroxybutanoyl-CoA <=> Crotonoyl-CoA + H2O (R03026, EC 4.2.1.17). Catalysed by enoyl-CoA hydratase: DK427_00840; 3-hydroxyacyl-CoA dehydrogenase / enoyl-CoA hydratase / 3-hydroxybutyryl-CoA epimerase: DK427_11280.
(S)-3-Hydroxybutanoyl-CoA <=> Acetoacetyl-CoA. (S)-3-Hydroxybutanoyl-CoA + NAD+ <=> Acetoacetyl-CoA + NADH + H+ (R01975, EC 1.1.1.35). Catalysed by 3-hydroxyacyl-CoA dehydrogenase / enoyl-CoA hydratase / 3-hydroxybutyryl-CoA epimerase: DK427_11280.
Acetoacetyl-CoA => Acetyl-CoA. 2 Acetyl-CoA <=> CoA + Acetoacetyl-CoA (R00238, EC 2.3.1.9). Catalysed by acetyl-CoA C-acetyltransferase: DK427_13055, DK427_11265, DK427_05735, DK427_02330.
(R)-2-Hydroxyglutarate <=> 2-Oxoglutarate (R13036, EC 1.1.-.-). Catalysed by (R)-2-hydroxyglutarate dehydrogenase: DK427_02270.
[Dihydrolipoyllysine-residue succinyltransferase] S-glutaryldihydrolipoyllysine => Glutaryl-CoA. Glutaryl-CoA + Enzyme N6-(dihydrolipoyl)lysine <=> CoA + [Dihydrolipoyllysine-residue succinyltransferase] S-glutaryldihydrolipoyllysine (R02571, EC 2.3.1.61). Catalysed by 2-oxoglutarate dehydrogenase E2 component (dihydrolipoamide succinyltransferase): DK427_01955.
Enzyme N6-(dihydrolipoyl)lysine => Enzyme N6-(lipoyl)lysine. Enzyme N6-(dihydrolipoyl)lysine + NAD+ <=> Enzyme N6-(lipoyl)lysine + NADH + H+ (R07618, EC 1.8.1.4). Catalysed by dihydrolipoyl dehydrogenase: lpdA (DK427_04340), DK427_12520, lpdA (DK427_12410), DK427_01965.
L-Lysine <=> (3S)-3,6-Diaminohexanoate (R00461, EC 5.4.3.2). Catalysed by lysine 2,3-aminomutase: DK427_22390.
D-Lysine <=> 6-Amino-2-oxohexanoate. D-Lysine + 2-Oxo acid <=> 6-Amino-2-oxohexanoate + D-Amino acid (R02851, EC 2.6.1.21). Catalysed by D-alanine transaminase: DK427_10445.

Name of this pathway: Lysine degradation - Methylobacterium radiodurans
KEGG pathway meti00310
Class: Metabolism > Amino acid metabolism
